Organism: Asparagus officinalis
Source: MapMan bin assignment (PLAZA 5.0)

Genes assigned to this bin (2):
- evm.TU.AsparagusV1_Unassigned.1121.V1.1
- evm.TU.AsparagusV1_Unassigned.892.V1.1

MapMan bin: Photosynthesis > CAM/C4 photosynthesis > phosphoenolpyruvate (PEP) carboxylase activity > PEP carboxylase regulatory kinase (PPCK)
Identifier: 1.4.1.2
Parent bin: Photosynthesis > CAM/C4 photosynthesis > phosphoenolpyruvate (PEP) carboxylase activity
